A KEGG organism pathway
Organism: Burkholderia humptydooensis FDAARGOS_899 (Prokaryotes > Bacteria > Betaproteobacteria > Burkholderia)
Projected from a reference pathway through KEGG orthologs, so not all of it need apply to this organism.

## Reaction sequence 1 (genes listed for only part of it)
(1) D-Erythrose 4-phosphate <=> 4-Phospho-D-erythronate. Reaction R01825. No gene is listed for this step.
(2) 4-Phospho-D-erythronate <=> 2-Oxo-3-hydroxy-4-phosphobutanoate. Reaction R04210. No gene is listed for this step.
(3) 2-Oxo-3-hydroxy-4-phosphobutanoate <=> O-Phospho-4-hydroxy-L-threonine. O-Phospho-4-hydroxy-L-threonine + 2-Oxoglutarate <=> 2-Oxo-3-hydroxy-4-phosphobutanoate + L-Glutamate (R05085, EC 2.6.1.52). Catalysed by phosphoserine aminotransferase: serC (I6G56_14950).
(4) O-Phospho-4-hydroxy-L-threonine => 2-Amino-3-oxo-4-phosphonooxybutyrate. O-Phospho-4-hydroxy-L-threonine + NAD+ <=> 2-Amino-3-oxo-4-phosphonooxybutyrate + NADH + H+ (R05681, EC 1.1.1.262). Catalysed by 4-hydroxythreonine-4-phosphate dehydrogenase: pdxA (I6G56_04490).
(5) 2-Amino-3-oxo-4-phosphonooxybutyrate => 3-Amino-2-oxopropyl phosphate. 2-Amino-3-oxo-4-phosphonooxybutyrate <=> 3-Amino-2-oxopropyl phosphate + CO2 (R07406, EC 1.1.1.262). Catalysed by 4-hydroxythreonine-4-phosphate dehydrogenase: pdxA.
(6) 3-Amino-2-oxopropyl phosphate => Pyridoxine phosphate. 3-Amino-2-oxopropyl phosphate + 1-Deoxy-D-xylulose 5-phosphate <=> Pyridoxine phosphate + Orthophosphate + 2 H2O (R05838, EC 2.6.99.2). Catalysed by pyridoxine 5-phosphate synthase: pdxJ (I6G56_14360).
(7) Pyridoxine phosphate => Pyridoxal phosphate. Pyridoxine phosphate + Oxygen <=> Hydrogen peroxide + Pyridoxal phosphate (R00278, EC 1.4.3.5). Catalysed by pyridoxamine 5'-phosphate oxidase: pdxH (I6G56_05340).

## Further reactions
  O-Phospho-4-hydroxy-L-threonine => 4-Hydroxy-L-threonine. O-Phospho-4-hydroxy-L-threonine + H2O <=> 4-Hydroxy-L-threonine + Orthophosphate (R05086, EC 4.2.3.1). Catalysed by threonine synthase: I6G56_12180.
  Pyridoxal => Pyridoxal phosphate. ATP + Pyridoxal <=> ADP + Pyridoxal phosphate (R00174, EC 2.7.1.35). Catalysed by pyridoxine kinase: pdxY (I6G56_14220).
  Pyridoxine <=> Pyridoxal. Pyridoxine + Oxygen <=> Pyridoxal + Hydrogen peroxide (R01711, EC 1.4.3.5). Catalysed by pyridoxamine 5'-phosphate oxidase: pdxH.
  Pyridoxine => Pyridoxine phosphate. ATP + Pyridoxine <=> ADP + Pyridoxine phosphate (R01909, EC 2.7.1.35). Catalysed by pyridoxine kinase: pdxY.
  Pyridoxamine phosphate => Pyridoxal phosphate. Pyridoxamine phosphate + H2O + Oxygen <=> Pyridoxal phosphate + Ammonia + Hydrogen peroxide (R00277, EC 1.4.3.5). Catalysed by pyridoxamine 5'-phosphate oxidase: pdxH.
  Pyridoxamine <=> Pyridoxal. Pyridoxamine + H2O + Oxygen <=> Pyridoxal + Ammonia + Hydrogen peroxide (R01710, EC 1.4.3.5). Catalysed by pyridoxamine 5'-phosphate oxidase: pdxH.
  Pyridoxamine => Pyridoxamine phosphate. ATP + Pyridoxamine <=> ADP + Pyridoxamine phosphate (R02493, EC 2.7.1.35). Catalysed by pyridoxine kinase: pdxY.

Name of this pathway: Vitamin B6 metabolism - Burkholderia humptydooensis FDAARGOS_899
KEGG pathway bhg00750
Class: Metabolism > Metabolism of cofactors and vitamins
